KBase model GCF_000018425.1: Thiamine metabolism
Organism: Candidatus Desulforudis audaxviator MP104C
5 reactions and 4 genes.
The model file names no subsystems; reactions are grouped by the subsystem or pathway that their identifiers have in BiGG, VMH, KEGG or MetaCyc, so a group may be only a fragment of its pathway.

1. 1-Deoxy-D-xylulose-5-phosphate pyruvate-lyase (carboxylating) (rxn03909_c0), EC 2.2.1.7
   Pyruvate + H+ + Glyceraldehyde3-phosphate -> CO2 + 1-deoxy-D-xylulose5-phosphate  (cytosol)
   Genes: DAUD_RS05165

2. ATP:4-methyl-5-(2-hydroxyethyl)-thiazole 2-phosphotransferase (rxn03075_c0), EC 2.7.1.50
   ATP + 4-Methyl-5--2-hydroxyethyl-thiazole <-> ADP + H+ + 4-Methyl-5--2-phosphoethyl-thiazole  (cytosol)
   Genes: DAUD_RS02470

3. 2-methyl-4-amino-5-hydroxymethylpyrimidine-diphosphate:4-methyl-5-(2-phosphoethyl)-thiazole 2-methyl-4-aminopyridine-5-methenyltransferase (rxn02305_c0), EC 2.5.1.3
   4-Methyl-5--2-phosphoethyl-thiazole + 4-Amino-2-methyl-5-diphosphomethylpyrimidine <-> PPi + Thiamine phosphate  (cytosol)
   Genes: DAUD_RS10245

4. ATP:thiamin-phosphate phosphotransferase (rxn00438_c0), EC 2.7.4.16
   ATP + H+ + Thiamine phosphate <-> ADP + TPP  (cytosol)
   Genes: DAUD_RS10235

5. ATP:4-amino-2-methyl-5-phosphomethylpyrimidine phosphotransferase (rxn03108_c0), EC 2.7.4.7
   ATP + H+ + 4-Amino-5-phosphomethyl-2-methylpyrimidine -> ADP + 4-Amino-2-methyl-5-diphosphomethylpyrimidine  (cytosol)

Genes: DAUD_RS10245, DAUD_RS05165, DAUD_RS02470, DAUD_RS10235